Organism: Aspergillus sergii. Proteins placed by automatic annotation (unreviewed entries).

Sub-pathway: AMP from adenine
Step 1 of 1: adenine phosphoribosyltransferase (EC 2.4.2.7). Genes: BDV39DRAFT_211522 (A0A5N6WK35)
  AMP + diphosphate = 5-phospho-alpha-D-ribose 1-diphosphate + adenine [RHEA:16609]

Sub-pathway: AMP from adenosine
Step 1 of 1: adenosine kinase (EC 2.7.1.20). Genes: BDV39DRAFT_134381 (A0A5N6XG33)
  adenosine + ATP = AMP + ADP + H(+) [RHEA:20824]

Pathway: AMP biosynthesis via salvage pathway (purine metabolism) in Aspergillus sergii.
